Oxidative Phosphorylation in Micromonospora chersina DSM 44151
Subsystem of EMBL GEMs Micromonospora chersina DSM 44151, a genome-scale metabolic model of Micromonospora chersina DSM 44151. It holds 18 reactions and 29 genes.
The model file names no subsystems; reactions are grouped by the subsystem or pathway that their identifiers have in BiGG, VMH, KEGG or MetaCyc, so a group may be only a fragment of its pathway.

reaction | equation | compartment | EC | gene rule | PMID
Glucose dehydrogenase (ubiquinone-8 as acceptor) (periplasm) | Ubiquinone-8 [cytosol] + D-Glucose [periplasm] + H2O [periplasm] → Ubiquinol-8 [cytosol] + D-Gluconate [periplasm] + H+ [periplasm] | several | - | WP_091312714.1 | -
L-Lactate dehydrogenase (ubiquinone) | L-Lactate + Ubiquinone-8 → Pyruvate + Ubiquinol-8 | cytosol | 1.1.2.3 | WP_091321362.1 or (WP_091321197.1 and WP_091321200.1 and WP_091322465.1) | -
Pyruvate oxidase | H2O + Pyruvate + Ubiquinone-8 → Acetate + CO2 + Ubiquinol-8 | cytosol | - | WP_091320932.1 | -
NADH dehydrogenase (ubiquinone-8 ) | H+ + NADH + Ubiquinone-8 → NAD+ + Ubiquinol-8 | cytosol | - | WP_091309123.1 | -
NADH dehydrogenase (demethylmenaquinone-8 & 0 protons) | 2-Demethylmenaquinone 8 + H+ + NADH → 2-Demethylmenaquinol 8 + NAD+ | cytosol | - | WP_091309123.1 | -
NADPH Quinone Reductase (Ubiquinone-8) | H+ + NADPH + Ubiquinone-8 → NADP+ + Ubiquinol-8 | cytosol | - | WP_091315102.1 or WP_091316414.1 | -
NAD transhydrogenase | NAD+ + NADPH → NADH + NADP+ | cytosol | 1.6.1.3 | WP_091307391.1 | -
Nitrite Reductase (NADH) | 5 H+ + 3 NADH + Nitrite → 2 H2O + 3 NAD+ + Ammonium | cytosol | 1.7.1.4 | (WP_091318045.1 and WP_091318051.1) or (WP_091318045.1 and WP_091318048.1 and WP_091318500.1) | -
QRr | H+ + NADPH + Ubiquinone → NADP+ + Ubiquinol | cytosol | - | WP_091316609.1 | -
Thioredoxin reductase (NADPH) | H+ + NADPH + Oxidized thioredoxin → NADP+ + Reduced thioredoxin | cytosol | 1.8.1.9 | WP_091310794.1 or WP_091313988.1 or trxA or WP_091316301.1 or WP_091316980.1 or WP_091319760.1 | -
CYO1a | 2 H+ [cytosol] + 2 Ferricytochrome c [cytosol] + Ubiquinol [cytosol] → 2 H+ [extracellular space] + 2 Ferrocytochrome c C42H53FeN8O6S2 [cytosol] + Ubiquinone [cytosol] | several | - | WP_091320081.1 and WP_091320084.1 and WP_091320088.1 | -
CYO1b | 0.5 O2 + 2 Ferrocytochrome c C42H53FeN8O6S2 → H2O + 2 Ferricytochrome c | cytosol | - | ctaD and ctaC and ctaE and WP_091320774.1 | -
CYO1 KT | 2 H+ [cytosol] + Ubiquinol-8 [cytosol] + 2 Ferricytochrome c [cytosol] → Ubiquinone-8 [cytosol] + 2 H+ [periplasm] + 2 Ferrocytochrome c C42H53FeN8O6S2 [cytosol] | several | - | - | -
L-Lactate dehydrogenase (menaquinone) | L-Lactate + Menaquinone 8 → Menaquinol 8 + Pyruvate | cytosol | 1.1.2.3 | WP_091321362.1 or (WP_091321197.1 and WP_091321200.1 and WP_091322465.1) | -
Thiosulfate Dehydrogenase menaquinone 8  periplasm | Menaquinol 8 [cytosol] + 2 H+ [periplasm] + Thiosulfate [periplasm] → 2 H+ [cytosol] + Menaquinone 8 [cytosol] + Hydrogen sulfide [periplasm] + Sulfite [periplasm] | several | - | - | -
NADH dehydrogenase (menaquinone-8 & 0 protons) | H+ + Menaquinone 8 + NADH → Menaquinol 8 + NAD+ | cytosol | - | WP_091309123.1 or WP_091321036.1 | -
Trithionate Reductase | Menaquinol 8 [cytosol] + Trithionate [periplasm] → 4 H+ [cytosol] + Menaquinone 8 [cytosol] + Sulfite [periplasm] + Thiosulfate [periplasm] | several | - | - | -
NADPH Quinone Reductase (Menaquinone-8) | H+ + Menaquinone 8 + NADPH → Menaquinol 8 + NADP+ | cytosol | - | WP_091321036.1 | -